Organism: Brassica napus

Inferred computationally, by protein orthology, from the curated rice pathway; names of forms and residue numbers follow that pathway's proteins.

Steps:

1. Glycine hydroxymethyltransferase
Equation: L-Ser + THF => 5,10-methylene-THF + Gly + H2O
Location: cytosol
Catalysed by: Homologues of SHMT [mitochondrial matrix], glycine hydroxymethyltransferase activity (EC 2.1.2.1)
Where:
  L-Ser = L-serine zwitterion
  THF = (6S)-5,6,7,8-tetrahydrofolate(2-)
  5,10-methylene-THF = (6R)-5,10-methylenetetrahydrofolic acid
  Gly = glycine zwitterion
  Homologues of SHMT = any of LOC125577149, LOC106451226, LOC106415509, LOC106418936, GSBRNA2T00119325001, LOC106425970
Follows, from another pathway: dihydrofolate reductase
Leads on, in another pathway, to: folylpolyglutamate synthetase; Formate--tetrahydrofolate ligase; a 5,10-methylene-tetrahydrofolate+L-glutamate+ATP->a 5,10-methylene-tetrahydrofolate+phosphate+ADP

Participating genes (6): GSBRNA2T00119325001, LOC106415509, LOC106418936, LOC106425970, LOC106451226, LOC125577149

These steps make up the pathway: Glycine biosynthesis I
Plant Reactome R-BNA-1119311; GO: glycine biosynthetic process (GO:0006545)

Part of: Amino acid biosynthesis